Organism: Halomicrobium zhouii. Proteins placed by automatic annotation (unreviewed entries).

Sub-pathway: CO(2) and NH(3) from urea (urease route)
Step 1 of 1: urease (EC 3.5.1.5). Genes: ureA (SAMN05216559_0309, A0A1I6K7D4), ureC (SAMN05216559_0310, A0A1I6K7I5), ureB (SAMN05216559_0311, A0A1I6K8B9)
  urea + 2 H2O + H(+) = hydrogencarbonate + 2 NH4(+) [RHEA:20557]

Pathway: urea degradation (nitrogen metabolism) in Halomicrobium zhouii.
